Pathway: Cysteine and methionine metabolism - Marinobacter sp. JH2
KEGG pathway marj00270
Organism: Marinobacter sp. JH2 (Prokaryotes > Bacteria > other Gammaproteobacteria > Marinobacter)
The steps and any description are KEGG's general ones. This genome's genes are matched to them by orthology.
Class: Metabolism > Amino acid metabolism

Cysteine and methionine are sulfur-containing amino acids. Cysteine is synthesized from serine through different pathways in different organism groups. In bacteria and plants, cysteine is converted from serine (via acetylserine) by transfer of hydrogen sulfide. In animals, methionine-derived homocysteine is used as sulfur source and its condensation product with serine (cystathionine) is converted to cysteine. Cysteine is metabolized to pyruvate in multiple routes. Methionine is an essential amino acid, which animals cannot synthesize. In bacteria and plants, methionine is synthesized from aspartate. S-Adenosylmethionine (SAM), synthesized from methionine and ATP, is a methyl group donor in many important transfer reactions including DNA methylation for regulation of gene expression. SAM may also be used to regenerate methionine in the methionine salvage pathway.

Cysteine biosynthesis, serine => cysteine (module M00021, complete in this genome)
1) L-Serine <=> O-Acetyl-L-serine. L-Serine + Acetyl-CoA <=> O-Acetyl-L-serine + CoA (R00586, EC 2.3.1.30). Catalysed by serine O-acetyltransferase: cysE (MARI_08720).
2) O-Acetyl-L-serine + Hydrogen sulfide => L-Cysteine. O-Acetyl-L-serine + Hydrogen sulfide <=> L-Cysteine + Acetate (R00897, EC 2.5.1.47). Catalysed by cysteine synthase: cysK (MARI_29820).

Methionine salvage pathway (module M00034, partly present)
1) L-Methionine => S-Adenosyl-L-methionine. Orthophosphate + Diphosphate + S-Adenosyl-L-methionine <=> ATP + L-Methionine + H2O (R00177, EC 2.5.1.6). Catalysed by S-adenosylmethionine synthetase: metK (MARI_01090).
2) S-Adenosyl-L-methionine => S-Adenosylmethioninamine. S-Adenosyl-L-methionine + H+ <=> S-Adenosylmethioninamine + CO2 (R00178, EC 4.1.1.50). Catalysed by S-adenosylmethionine decarboxylase: speD (MARI_30990).
3) S-Adenosylmethioninamine => 5'-Methylthioadenosine. S-Adenosylmethioninamine + Putrescine <=> 5'-Methylthioadenosine + Spermidine (R01920, EC 2.5.1.16). Catalysed by spermidine synthase: speE (MARI_24200).
4) 5'-Methylthioadenosine => 5-Methylthio-D-ribose. 5'-Methylthioadenosine + H2O <=> Adenine + 5-Methylthio-D-ribose (R01401, EC 3.2.2.9). Catalysed by adenosylhomocysteine nucleosidase: mtnN (MARI_07670).
5) 5-Methylthio-D-ribose => S-Methyl-5-thio-D-ribose 1-phosphate. Reaction R04143. No gene is listed for this step.
- Alternative to steps 4-5: 5'-Methylthioadenosine => S-Methyl-5-thio-D-ribose 1-phosphate. 5'-Methylthioadenosine + Orthophosphate <=> Adenine + S-Methyl-5-thio-D-ribose 1-phosphate (R01402, EC 2.4.2.28). Catalysed by purine-nucleoside/S-methyl-5'-thioadenosine phosphorylase / adenosine deaminase: yfiH (MARI_21820).
6) S-Methyl-5-thio-D-ribose 1-phosphate <=> S-Methyl-5-thio-D-ribulose 1-phosphate (R04420, EC 5.3.1.23). Catalysed by methylthioribose-1-phosphate isomerase: mtnA (MARI_06620).
7) S-Methyl-5-thio-D-ribulose 1-phosphate => 2,3-Diketo-5-methylthiopentyl-1-phosphate. S-Methyl-5-thio-D-ribulose 1-phosphate <=> 2,3-Diketo-5-methylthiopentyl-1-phosphate + H2O (R07392, EC 4.2.1.109). Catalysed by methylthioribulose-1-phosphate dehydratase: mtnB (MARI_06920).
8) 2,3-Diketo-5-methylthiopentyl-1-phosphate => 2-Hydroxy-3-keto-5-methylthiopentenyl-1-phosphate. Reaction R07393. No gene is listed for this step.
9) 2-Hydroxy-3-keto-5-methylthiopentenyl-1-phosphate => 1,2-Dihydroxy-5-(methylthio)pent-1-en-3-one. Reaction R07394. No gene is listed for this step.
- Alternative to steps 8-9: 2,3-Diketo-5-methylthiopentyl-1-phosphate => 1,2-Dihydroxy-5-(methylthio)pent-1-en-3-one. 2,3-Diketo-5-methylthiopentyl-1-phosphate + H2O <=> 1,2-Dihydroxy-5-(methylthio)pent-1-en-3-one + Orthophosphate (R07395, EC 3.1.3.77). Catalysed by enolase-phosphatase E1: mtnC (MARI_06940).
10) 1,2-Dihydroxy-5-(methylthio)pent-1-en-3-one => 4-Methylthio-2-oxobutanoic acid. 1,2-Dihydroxy-5-(methylthio)pent-1-en-3-one + Oxygen <=> 4-Methylthio-2-oxobutanoic acid + Formate (R07364, EC 1.13.11.54). Catalysed by 1,2-dihydroxy-3-keto-5-methylthiopentene dioxygenase: mtnD (MARI_06930).
11) 4-Methylthio-2-oxobutanoic acid => L-Methionine. Reaction R07396 or R12507. No gene is listed for this step.

Methionine biosynthesis, aspartate => homoserine => methionine (module M00017, partly present)
1) L-Aspartate => 4-Phospho-L-aspartate. ATP + L-Aspartate <=> ADP + 4-Phospho-L-aspartate (R00480, EC 2.7.2.4). Catalysed by aspartate kinase: lysC (MARI_07510), ask (MARI_26730).
2) 4-Phospho-L-aspartate => L-Aspartate 4-semialdehyde. L-Aspartate 4-semialdehyde + Orthophosphate + NADP+ <=> 4-Phospho-L-aspartate + NADPH + H+ (R02291, EC 1.2.1.11). Catalysed by aspartate-semialdehyde dehydrogenase: asd (MARI_12350).
3) L-Aspartate 4-semialdehyde <=> L-Homoserine. L-Homoserine + NAD+ <=> L-Aspartate 4-semialdehyde + NADH + H+ (R01773, EC 1.1.1.3). Catalysed by homoserine dehydrogenase: hom (MARI_19970). Alternatively: L-Homoserine + NADP+ <=> L-Aspartate 4-semialdehyde + NADPH + H+ (R01775, EC 1.1.1.3). Catalysed by homoserine dehydrogenase: hom.
4) L-Homoserine <=> O-Succinyl-L-homoserine. Succinyl-CoA + L-Homoserine <=> CoA + O-Succinyl-L-homoserine (R01777, EC 2.3.1.46). Catalysed by homoserine O-acetyltransferase/O-succinyltransferase: metXS (MARI_24090).
5) O-Succinyl-L-homoserine => L-Cystathionine. Reaction R03260. No gene is listed for this step.
6) From the product of step 3: L-Homoserine => O-Phospho-L-homoserine. Reaction R01771. No gene is listed for this step.
7) O-Phospho-L-homoserine => L-Cystathionine. Reaction R13363. No gene is listed for this step.
8) L-Cystathionine => L-Homocysteine. L-Cystathionine + H2O <=> L-Homocysteine + Ammonia + Pyruvate (R01286, EC 4.4.1.13). Catalysed by cysteine-S-conjugate beta-lyase: patB (MARI_28680).
9) L-Homocysteine => L-Methionine. 5-Methyltetrahydrofolate + L-Homocysteine <=> Tetrahydrofolate + L-Methionine (R00946, EC 2.1.1.13). Catalysed by 5-methyltetrahydrofolate--homocysteine methyltransferase: metH (MARI_11980). Alternatively: 5-Methyltetrahydropteroyltri-L-glutamate + L-Homocysteine <=> Tetrahydropteroyltri-L-glutamate + L-Methionine (R04405, EC 2.1.1.14). Catalysed by 5-methyltetrahydropteroyltriglutamate--homocysteine methyltransferase: metE (MARI_22480).

Further reactions
- S-Adenosyl-L-homocysteine => S-Ribosyl-L-homocysteine. S-Adenosyl-L-homocysteine + H2O <=> S-Ribosyl-L-homocysteine + Adenine (R00194, EC 3.2.2.9). Catalysed by adenosylhomocysteine nucleosidase: mtnN.
- S-Adenosyl-L-homocysteine => L-Homocysteine. S-Adenosyl-L-homocysteine + H2O <=> Adenosine + L-Homocysteine (R00192, EC 3.13.2.1). Catalysed by adenosylhomocysteinase: ahcY (MARI_01080).
- Methanethiol => L-Methionine. O-Acetyl-L-homoserine + Methanethiol <=> L-Methionine + Acetate (R00651, EC 2.5.1.49). Catalysed by O-acetylhomoserine (thiol)-lyase: mdeA (MARI_20640).
- 5'-Methylthioadenosine => 5'-S-Methyl-5'-thioinosine. 5'-Methylthioadenosine + H2O <=> 5'-S-Methyl-5'-thioinosine + Ammonia (R09660, EC 3.5.4.31). Catalysed by 5-methylthioadenosine/S-adenosylhomocysteine deaminase: mtaD (MARI_06610).
- 5'-S-Methyl-5'-thioinosine => S-Methyl-5-thio-D-ribose 1-phosphate. 5'-S-Methyl-5'-thioinosine + Orthophosphate <=> Hypoxanthine + S-Methyl-5-thio-D-ribose 1-phosphate (R09668, EC 2.4.2.44). Catalysed by 5'-methylthioinosine phosphorylase: MARI_15850.
- 1,2-Dihydroxy-5-(methylthio)pent-1-en-3-one => 3-(Methylthio)propanoate. 1,2-Dihydroxy-5-(methylthio)pent-1-en-3-one + Oxygen <=> 3-(Methylthio)propanoate + Formate + CO (R07363, EC 1.13.11.53). Catalysed by 1,2-dihydroxy-3-keto-5-methylthiopentene dioxygenase: mtnD.
- S-Inosyl-L-homocysteine => S-Adenosyl-L-homocysteine. S-Adenosyl-L-homocysteine + H2O <=> S-Inosyl-L-homocysteine + Ammonia (R00193, EC 3.5.4.28). Catalysed by 5-methylthioadenosine/S-adenosylhomocysteine deaminase: mtaD.
- L-Homoserine => O-Acetyl-L-homoserine. Acetyl-CoA + L-Homoserine <=> CoA + O-Acetyl-L-homoserine (R01776, EC 2.3.1.31). Catalysed by homoserine O-acetyltransferase/O-succinyltransferase: metXS.
- O-Acetyl-L-homoserine => L-Homocysteine. O-Acetyl-L-homoserine + Hydrogen sulfide <=> L-Homocysteine + Acetate (R01287, EC 2.5.1.49). Catalysed by O-acetylhomoserine (thiol)-lyase: mdeA.
- O-Acetyl-L-homoserine => L-Homocysteine. O-Acetyl-L-homoserine + Thiosulfate + Thioredoxin + H+ <=> L-Homocysteine + Sulfite + Thioredoxin disulfide + Acetate (R02026). Catalysed by O-acetylhomoserine (thiol)-lyase: mdeA.
- 2-Oxobutanoate <=> (S)-2-Aminobutanoate. (S)-2-Aminobutanoate + 2-Oxoglutarate <=> 2-Oxobutanoate + L-Glutamate (R10991, EC 2.6.1.42). Catalysed by branched-chain amino acid aminotransferase: ilvE (MARI_22740).
- (S)-2-Aminobutanoate => gamma-L-Glutamyl-L-2-aminobutyrate. ATP + L-Glutamate + (S)-2-Aminobutanoate <=> ADP + Orthophosphate + gamma-L-Glutamyl-L-2-aminobutyrate (R10993, EC 6.3.2.2). Catalysed by glutamate---cysteine ligase: gshA (MARI_24920).
- O-Succinyl-L-homoserine => L-Homocysteine. O-Succinyl-L-homoserine + Hydrogen sulfide <=> L-Homocysteine + Succinate (R01288, EC 2.5.1.-). Catalysed by O-succinylhomoserine sulfhydrylase: metZ (MARI_12240).
- L-Cysteine <=> Pyruvate. L-Cysteine + H2O <=> Hydrogen sulfide + Pyruvate + Ammonia (R00782, EC 4.4.1.13). Catalysed by cysteine-S-conjugate beta-lyase: patB.
- 3-Sulfino-L-alanine => 3-Sulfinylpyruvate. 3-Sulfino-L-alanine + 2-Oxoglutarate <=> 3-Sulfinylpyruvate + L-Glutamate (R02619, EC 2.6.1.1). Catalysed by aspartate aminotransferase: MARI_08010, MARI_31630.
- Mercaptopyruvate => Pyruvate. Mercaptopyruvate + Thioredoxin <=> Hydrogen sulfide + Pyruvate + Thioredoxin disulfide (R03105, EC 2.8.1.2). Catalysed by thiosulfate/3-mercaptopyruvate sulfurtransferase: MARI_05530.
- L-Cysteine <=> Mercaptopyruvate. L-Cysteine + 2-Oxoglutarate <=> Mercaptopyruvate + Glutamate (R00896, EC 2.6.1.1). Catalysed by aspartate aminotransferase: MARI_08010, MARI_31630.
- L-Cysteate <=> 3-Sulfopyruvate. L-Cysteate + 2-Oxoglutarate <=> 3-Sulfopyruvate + L-Glutamate (R02433, EC 2.6.1.1). Catalysed by aspartate aminotransferase: MARI_08010, MARI_31630.
- L-Cystine => Thiocysteine. L-Cystine + H2O <=> Pyruvate + Ammonia + Thiocysteine (R02408, EC 4.4.1.13). Catalysed by cysteine-S-conjugate beta-lyase: patB.
- O-Phospho-L-serine <=> 3-Phosphonooxypyruvate. O-Phospho-L-serine + 2-Oxoglutarate <=> 3-Phosphonooxypyruvate + L-Glutamate (R04173, EC 2.6.1.52). Catalysed by phosphoserine aminotransferase: serC (MARI_07900).
- 3-Phosphonooxypyruvate <=> 3-Phospho-D-glycerate. 3-Phospho-D-glycerate + NAD+ <=> 3-Phosphonooxypyruvate + NADH + H+ (R01513, EC 1.1.1.95). Catalysed by D-3-phosphoglycerate dehydrogenase / 2-oxoglutarate reductase: serA (MARI_02860).
- O-Phospho-L-serine => L-Cysteine. O-Phospho-L-serine + Hydrogen sulfide <=> L-Cysteine + Orthophosphate (R07274, EC 2.5.1.47). Catalysed by cysteine synthase: cysK.
- O-Acetyl-L-serine => S-Sulfo-L-cysteine. O-Acetyl-L-serine + Thiosulfate <=> S-Sulfo-L-cysteine + Acetate (R03132, EC 2.5.1.144). Catalysed by S-sulfo-L-cysteine synthase (O-acetyl-L-serine-dependent): cysM (MARI_19730).

Modules complete in this genome
- Cysteine biosynthesis, serine => cysteine (M00021)
